Organism: Malus domestica
Source: MapMan bin assignment (PLAZA 5.0)

Genes assigned to this bin (2):
- MD08G1049200
- MD15G1045700

MapMan bin: RNA biosynthesis > RNA polymerase II-dependent transcription > transcription co-activation > TAF module shared with SAGA/TFIId complexes > component TAF10
Identifier: 15.3.4.1.4
Parent bin: RNA biosynthesis > RNA polymerase II-dependent transcription > transcription co-activation > TAF module shared with SAGA/TFIId complexes
